GDP-alpha-D-mannose biosynthesis in Erythrocercus mccallii

Class: Nucleotide-sugar biosynthesis. Proteins placed by automatic annotation (unreviewed entries).

Sub-pathway: alpha-D-mannose 1-phosphate from D-fructose 6-phosphate
Step 1 of 2: mannose-6-phosphate isomerase (EC 5.3.1.8). Genes: Mpi (ERYMCC_R12659, A0A7K5Q2S6)
  D-mannose 6-phosphate = D-fructose 6-phosphate [RHEA:12356]
Step 2 of 2: phosphomannomutase (EC 5.4.2.8). Genes: Pmm1 (ERYMCC_R09208, A0A7K5PFL5)
  alpha-D-mannose 1-phosphate = D-mannose 6-phosphate [RHEA:11140]

Not placed at a step:
Other members. Genes: Gmppba (ERYMCC_R10812, A0A7K5PR03)
